# Vitamin digestion and absorption - Haliotis rufescens (red abalone)
KEGG pathway hrf04977
Organism: Haliotis rufescens (red abalone) (Eukaryotes > Animals > other Protostomes > Mollusks)
Genes are placed on KEGG's reference pathway by orthology. The organism may not use every step.
Class: Organismal Systems > Digestive system

[Interactions and regulation (reference wiring, genes placed by orthology)]
* 124120197 [CUBN] group (124120197 [CUBN], 124125993 [CUBN], 124144678 [CUBN], 124146787 [CUBN], 124152378 [CUBN]) binds 124120320 [AMN].
* Cyanocobalamin/Methylcobalamin/Cobamide coenzyme binds 124120197 [CUBN] group.
* Cyanocobalamin/Methylcobalamin/Cobamide coenzyme binds 124146274 [MMACHC].

[Genes]
* 124110357: multidrug resistance-associated protein 1-like [K05665; EC 7.6.2.3]
* 124112997: multidrug resistance-associated protein 1-like [K05665; EC 7.6.2.3]
* 124120157: multidrug resistance-associated protein 1-like isoform X1 [K05665; EC 7.6.2.3]
* 124122989: multidrug resistance-associated protein 1-like [K05665; EC 7.6.2.3]
* 124122995: multidrug resistance-associated protein 1-like isoform X1 [K05665; EC 7.6.2.3]
* 124126603: multidrug resistance-associated protein 1-like [K05665; EC 7.6.2.3]
* 124128211: multidrug resistance-associated protein 1-like isoform X1 [K05665; EC 7.6.2.3]
* 124139008: multidrug resistance-associated protein 1-like [K05665; EC 7.6.2.3]
* 124139010: multidrug resistance-associated protein 1-like [K05665; EC 7.6.2.3]
* 124139044: multidrug resistance-associated protein 1-like [K05665; EC 7.6.2.3]
* 124147362: multidrug resistance-associated protein 1-like [K05665; EC 7.6.2.3]
* 124148322: multidrug resistance-associated protein 1-like [K05665; EC 7.6.2.3]
* 124150642: multidrug resistance-associated protein 1-like [K05665; EC 7.6.2.3]
* 124151126: lysosomal cobalamin transporter ABCD4-like [K05678; EC 7.6.2.8]
* 124151127: lysosomal cobalamin transporter ABCD4-like isoform X1 [K05678; EC 7.6.2.8]
* 124145997: scavenger receptor class B member 1-like [K13885]
* 124114345: pancreatic triacylglycerol lipase-like [K14073; EC 3.1.1.3]
* 124119857: pancreatic triacylglycerol lipase-like [K14073; EC 3.1.1.3]
* 124142231: pancreatic lipase-related protein 2-like [K14073; EC 3.1.1.3]
* 124113562: sodium-coupled monocarboxylate transporter 1-like isoform X1 [K14386]
* 124121084: sodium-dependent multivitamin transporter-like [K14386]
* 124121091: sodium-dependent multivitamin transporter-like isoform X1 [K14386]
* 124122557: sodium-coupled monocarboxylate transporter 1-like [K14386]
* 124132776: sodium-coupled monocarboxylate transporter 1-like [K14386]
* 124132790: sodium-dependent multivitamin transporter-like [K14386]
* 124132840: sodium-coupled monocarboxylate transporter 1-like [K14386]
* 124132841: sodium-dependent multivitamin transporter-like [K14386]
* 124133310: sodium-coupled monocarboxylate transporter 1-like [K14386]
* 124136769: sodium-dependent multivitamin transporter-like isoform X1 [K14386]
* 124137779: sodium-dependent multivitamin transporter-like [K14386]
* 124140848: sodium-dependent multivitamin transporter-like [K14386]
* 124142264: sodium-coupled monocarboxylate transporter 1-like [K14386]
* 124143270: sodium-coupled monocarboxylate transporter 1-like isoform X1 [K14386]
* 124146216: sodium-dependent multivitamin transporter-like [K14386]
* 124150299: sodium-coupled monocarboxylate transporter 1-like isoform X1 [K14386]
* 124150932: sodium-dependent multivitamin transporter-like [K14386]
* 124150964: sodium-coupled monocarboxylate transporter 1-like [K14386]
* 124151251: sodium-dependent multivitamin transporter-like [K14386]
* 124151253: sodium-dependent multivitamin transporter-like [K14386]
* 124151260: sodium-dependent multivitamin transporter-like [K14386]
* 124140941: N-acetylated-alpha-linked acidic dipeptidase 2-like [K14592; EC 3.4.17.21]
* 124140945: glutamate carboxypeptidase 2-like [K14592; EC 3.4.17.21]
* 124142882: N-acetylated-alpha-linked acidic dipeptidase 2-like isoform X1 [K14592; EC 3.4.17.21]
* 124128809: reduced folate transporter-like [K14610]
* 124111748: solute carrier family 23 member 2-like [K14611]
* 124117269: solute carrier family 23 member 2-like [K14611]
* 124117271: solute carrier family 23 member 2-like isoform X1 [K14611]
* 124117273: solute carrier family 23 member 2-like [K14611]
* 124117966: solute carrier family 23 member 2-like [K14611]
* 124121163: solute carrier family 23 member 2-like [K14611]
* 124124422: solute carrier family 23 member 1-like [K14611]
* 124124657: solute carrier family 23 member 2-like [K14611]
* 124127950: solute carrier family 23 member 1-like [K14611]
* 124143423: solute carrier family 23 member 1-like [K14611]
* 124150568: solute carrier family 23 member 2-like [K14611]
* 124150587: solute carrier family 23 member 1-like isoform X2 [K14611]
* 124150611: solute carrier family 23 member 2-like isoform X2 [K14611]
* 124150612: solute carrier family 23 member 2-like [K14611]
* 124150950: solute carrier family 23 member 1-like [K14611]
* 124150951: solute carrier family 23 member 1-like [K14611]
* 124150952: solute carrier family 23 member 1-like [K14611]
* 124150954: solute carrier family 23 member 2-like [K14611]
* 124150966: solute carrier family 23 member 2-like [K14611]
* 124151533: solute carrier family 23 member 1-like [K14611]
* 125376756: solute carrier family 23 member 1-like [K14611]
* 124123734: solute carrier family 46 member 3-like [K14613]
* 124123748: solute carrier family 46 member 3-like [K14613]
* 124123804: solute carrier family 46 member 3-like isoform X1 [K14613]
* 124123839: proton-coupled folate transporter-like [K14613]
* 124123867: proton-coupled folate transporter-like [K14613]
* 124124619: solute carrier family 46 member 3-like isoform X1 [K14613]
* 124124959: solute carrier family 46 member 3-like [K14613]
* 124125364: proton-coupled folate transporter-like [K14613]
* 124131770: solute carrier family 46 member 3-like isoform X1 [K14613]
* 124131772: solute carrier family 46 member 3-like [K14613]
* 124120197: cubilin-like [K14616]
* 124125993: cubilin-like [K14616]
* 124144678: cubilin-like [K14616]
* 124146787: cubilin-like [K14616]
* 124152378: cubilin-like isoform X1 [K14616]
* 124135627: probable lysosomal cobalamin transporter [K14617]
* 124146274: cyanocobalamin reductase / alkylcobalamin dealkylase-like [K14618; EC 1.16.1.6, 2.5.1.151]
* 124114621: solute carrier family 52, riboflavin transporter, member 3-B-like [K14620]
* 124117010: solute carrier family 52, riboflavin transporter, member 3-B-like [K14620]
* 124133105: solute carrier family 52, riboflavin transporter, member 3-B-like [K14620]
* 124133241: riboflavin transporter 2-like [K14620]
* 124133378: riboflavin transporter 2-like [K14620]
* 124134780: phospholipase B1, membrane-associated-like [K14621; EC 3.1.1.4, 3.1.1.5]
* 124120320: protein amnionless-like [K18259]
